Pathway: Vancomycin resistance - Bacillus toyonensis
KEGG pathway bty01502
Organism: Bacillus toyonensis (Prokaryotes > Bacteria > Bacilli > Bacillus)
The steps and any description are KEGG's general ones. This genome's genes are matched to them by orthology.
Class: Human Diseases > Drug resistance: antimicrobial

## Interactions and regulation (reference wiring, genes placed by orthology)
* Key: -> activation, -| inhibition, => induced expression, =| repressed expression, --- binding, -+- dissociation, ..> indirect effect, -/- lost interaction, ... state change.
* Vancomycin is linked to Btoyo_0011 [vanSB] (relation type not given)
* Btoyo_0011 [vanSB] -> Btoyo_0010 [vanRB]/Btoyo_2266 [vanRB] (phosphorylation)
* Btoyo_0010 [vanRB]/Btoyo_2266 [vanRB] => Btoyo_0516 [vanY] group (Btoyo_0516 [vanY], Btoyo_0736 [vanY], Btoyo_1751 [vanY], Btoyo_2091 [vanY], Btoyo_4624 [vanY])

## Genes
* Btoyo_0011: HAMP domain protein [K18345; EC 2.7.13.3]
* Btoyo_0010: Two-component response regulator vanRB [K18344]
* Btoyo_2266: Two-component response regulator vanRB [K18344]
* Btoyo_2931: D-alanine--D-alanine ligase [K01921; EC 6.3.2.4]
* Btoyo_2938: Alanine racemase [K01775; EC 5.1.1.1]
* Btoyo_4636: Alanine racemase [K01775; EC 5.1.1.1]
* Btoyo_2932: UDP-N-acetylmuramoylalanyl-D-glutamyl-2,6-diaminopimelate--D-alanyl-D-alanine ligase [K01929; EC 6.3.2.10]
* Btoyo_1158: Phospho-N-acetylmuramoyl-pentapeptide-transferase [K01000; EC 2.7.8.13]
* Btoyo_0983: UDP-N-acetylglucosamine--N-acetylmuramyl-(pentapeptide) pyrophosphoryl-undecaprenol N-acetylglucosamine transferase [K02563; EC 2.4.1.227]
* Btoyo_1155: UDP-N-acetylglucosamine--N-acetylmuramyl-(pentapeptide) pyrophosphoryl-undecaprenol N-acetylglucosamine transferase [K02563; EC 2.4.1.227]
* Btoyo_1496: UDP-N-acetylglucosamine--N-acetylmuramyl-(pentapeptide) pyrophosphoryl-undecaprenol N-acetylglucosamine transferase [K02563; EC 2.4.1.227]
* Btoyo_0516: D-alanyl-D-alanine carboxypeptidase [K07260; EC 3.4.17.14]
* Btoyo_0736: D-alanyl-D-alanine carboxypeptidase [K07260; EC 3.4.17.14]
* Btoyo_1751: D-alanyl-D-alanine carboxypeptidase [K07260; EC 3.4.17.14]
* Btoyo_2091: D-alanyl-D-alanine carboxypeptidase [K07260; EC 3.4.17.14]
* Btoyo_4624: D-alanyl-D-alanine carboxypeptidase [K07260; EC 3.4.17.14]
* Btoyo_0283: Vancomycin B-type resistance protein VanW [K18346]
